AGORA2 Lachnospiraceae nov ERR2230148: Fructose and mannose metabolism
Organism: Lachnospiraceae nov ERR2230148
5 reactions and 5 genes.
Reactions are grouped by the subsystem they have in other AGORA2 strains.

1. D-Fructose 1-Phosphate D-Glyceraldehyde-3-Phosphate-Lyase (FBA2), EC 4.1.2.13
   D-Fructose 1-phosphate <-> Dihydroxyacetone phosphate + D-Glyceraldehyde  (cytoplasm)
   Genes: ERR2230148.contigs.RAST.CDS.2426

2. L-fuculose 1-phosphate aldolase (FCLPA), EC 4.1.2.17
   L-Fuculose 1-phosphate <-> Dihydroxyacetone phosphate + (S)-lactaldehyde  (cytoplasm)
   Genes: ERR2230148.contigs.RAST.CDS.2888

3. GDP-D-Mannose Dehydratase (GMAND), EC 4.2.1.47
   GDP-alpha-D-mannose(2-) -> GDP-4-dehydro-6-deoxy-alpha-D-mannose(2-) + H2O  (cytoplasm)
   Genes: ERR2230148.contigs.RAST.CDS.1828

4. Hexokinase (D-Fructose:ATP) (HEX7), EC 2.7.1.1, 2.7.1.4
   ATP + D-Fructose -> ADP + D-Fructose 6-phosphate + H+  (cytoplasm)
   Genes: ERR2230148.contigs.RAST.CDS.348

5. Alpha-galactosidase (EC 3.2.1.22) (MANA4)
   H2O + mannotriose (beta-1,4) <-> D-Galactose + Melibiose  (cytoplasm)
   Genes: ERR2230148.contigs.RAST.CDS.2901

Genes: ERR2230148.contigs.RAST.CDS.2426, ERR2230148.contigs.RAST.CDS.2888, ERR2230148.contigs.RAST.CDS.1828, ERR2230148.contigs.RAST.CDS.348, ERR2230148.contigs.RAST.CDS.2901